A KEGG organism pathway
Organism: Pseudomonas germanica (Prokaryotes > Bacteria > other Gammaproteobacteria > Pseudomonas)
Projected from a reference pathway through KEGG orthologs, so not all of it need apply to this organism.
Only part of this genome's gene assignments is listed here.

## Interactions and regulation (reference wiring, genes placed by orthology)
  Key: -> activation, -| inhibition, => induced expression, =| repressed expression, --- binding, -+- dissociation, ..> indirect effect, -/- lost interaction, ... state change.
  moaD -> moaE
  tusB -> tusC
  tusD -> tusC; J0G10_19080 [tusE]
  J0G10_19080 [tusE] -> mnmA (binding/association)

## Genes
  mnmA (J0G10_19175): tRNA-uridine 2-sulfurtransferase [K00566; EC 2.8.1.13]
  J0G10_29090: sulfurtransferase [K01011; EC 2.8.1.1, 2.8.1.2]
  thiI (J0G10_02795): tRNA uracil 4-sulfurtransferase [K03151; EC 2.8.1.4]
  thiS (J0G10_29030): sulfur carrier protein [K03154]
  moaE (J0G10_06105): molybdopterin synthase catalytic subunit MoaE [K03635; EC 2.8.1.12]
  moaD (J0G10_06100): sulfur-carrier protein [K03636]
  moaC (J0G10_06095): cyclic pyranopterin monophosphate synthase MoaC [K03637; EC 4.6.1.17]
  moaB (J0G10_18310): molybdenum cofactor biosynthesis protein B [K03638; EC 2.7.7.75]
  moaB (J0G10_21275): molybdenum cofactor biosynthesis protein B [K03638; EC 2.7.7.75]
  moaA (J0G10_18295): GTP 3',8-cyclase MoaA [K03639; EC 4.1.99.22]
  J0G10_22170: radical SAM protein [K03639; EC 4.1.99.22]
  tusD (J0G10_19065): tRNA 2-thiouridine synthesizing protein D [K07235; EC 2.8.1.-]
  tusC (J0G10_19070): tRNA 2-thiouridine synthesizing protein C [K07236]
  tusB (J0G10_19075): tRNA 2-thiouridine synthesizing protein B [K07237]
  J0G10_19080: TusE/DsrC/DsvC family sulfur relay protein [K11179; EC 2.8.1.-]

Name of this pathway: Sulfur relay system - Pseudomonas germanica
KEGG pathway pgf04122
Class: Genetic Information Processing > Folding, sorting and degradation
